Protein homeostasis > ubiquitin-proteasome system > N-degron pathways > Ac/N-degron pathway > Doa10 E3 ubiquitin ligase complex > E3 ubiquitin ligase component Doa10
Gossypium hirsutum, MapMan bin assignment (PLAZA 5.0)

Identifier: 19.2.1.1.1.1
Parent bin: Protein homeostasis > ubiquitin-proteasome system > N-degron pathways > Ac/N-degron pathway > Doa10 E3 ubiquitin ligase complex

Genes assigned to this bin (5):
Gohir.D13G040900, Gohir.D02G208600, Gohir.A03G187850, Gohir.A03G187800, Gohir.A13G042500
